Organism: Jatropha curcas
Source: PlantRegMap
Method: promoter scan with the factor's binding motif, no further support

Genes with the motif in their promoter (276):
Jcr4S01652.20, Jcr4S00156.110, Jcr4S26969.10, Jcr4S00169.30, Jcr4S01087.10, Jcr4S13321.20, Jcr4S26888.10, Jcr4S02533.40, Jcr4S14270.10, Jcr4S01884.130, Jcr4S10422.10, Jcr4S03081.40, Jcr4S12847.20, Jcr4S25032.10, Jcr4S14221.10, Jcr4S02887.20, Jcr4S02069.10, Jcr4S18731.10, Jcr4S06170.10, Jcr4U31227.20, Jcr4S01106.70, Jcr4S02881.30, Jcr4S06072.20, Jcr4S03335.60, Jcr4S04548.10,
Jcr4S00200.80, Jcr4S02652.40, Jcr4S02704.30, Jcr4S01481.40, Jcr4S00005.210, Jcr4S12110.20, Jcr4S02411.10, Jcr4S04065.30, Jcr4S04920.20, Jcr4S02109.30, Jcr4S12872.20, Jcr4S01726.30, Jcr4S18808.10, Jcr4U36501.10, Jcr4S01177.30, Jcr4S01792.60, Jcr4S00256.100, Jcr4S18629.10, Jcr4S01276.80, Jcr4S10542.10, Jcr4S00393.10, Jcr4S08475.10, Jcr4U30729.10, Jcr4S01535.10, Jcr4S07357.20,
Jcr4S02926.50, Jcr4U30799.10, Jcr4S06325.20, Jcr4S09585.10, Jcr4S00137.50, Jcr4S03103.20, Jcr4S15265.10, Jcr4U38209.10, Jcr4S00846.40, Jcr4S07104.10, Jcr4S10762.30, Jcr4S00335.40, Jcr4S00893.60, Jcr4S07151.10, Jcr4S16068.10, Jcr4S03367.20, Jcr4S03960.30, Jcr4U39013.10, Jcr4S01630.40, Jcr4S00080.100, Jcr4S00898.70, Jcr4S01014.80, Jcr4S09408.40, Jcr4S00096.160, Jcr4S01911.10,
Jcr4S14334.10, Jcr4S02212.60, Jcr4S00002.180, Jcr4S11165.20, Jcr4S14622.20, Jcr4S00356.40, Jcr4S00167.70, Jcr4S20851.10, Jcr4S00585.10, Jcr4S00849.10, Jcr4S00141.170, Jcr4S04220.30, Jcr4S01815.40, Jcr4S14146.40, Jcr4S02103.50, Jcr4U36319.10, Jcr4S00104.40, Jcr4S00444.20, Jcr4S02123.40, Jcr4S00380.50, Jcr4S02777.50, Jcr4S05438.20, Jcr4U33347.10, Jcr4S13297.10, Jcr4S00332.30,
Jcr4S09471.20, Jcr4S00574.140, Jcr4S08774.10, Jcr4S00008.20, Jcr4S06788.60, Jcr4S00437.10, Jcr4S00022.330, Jcr4S02022.20, Jcr4S00128.50, Jcr4S11028.10, Jcr4S05450.40, Jcr4S03892.20, Jcr4S00452.30, Jcr4S03072.20, Jcr4S05285.30, Jcr4S21103.10, Jcr4S06118.10, Jcr4S03410.20, Jcr4S00704.80, Jcr4S01106.30, Jcr4U38558.10, Jcr4S00442.10, Jcr4S03081.30, Jcr4S11285.10, Jcr4S12374.10,
Jcr4S07782.40, Jcr4S27380.20, Jcr4S02315.30, Jcr4S08989.20, Jcr4S05130.30, Jcr4S03528.10, Jcr4S02756.10, Jcr4S07816.10, Jcr4S00636.40, Jcr4S04532.30, Jcr4S02228.30, Jcr4S23213.10, Jcr4S16462.10, Jcr4S04012.10, Jcr4S00219.60, Jcr4S02362.10, Jcr4S01664.50, Jcr4S24446.30, Jcr4S00622.60, Jcr4S19794.10, Jcr4S19660.20, Jcr4S01357.40, Jcr4U30797.20, Jcr4S01698.30, Jcr4S03783.40,
Jcr4S00536.50, Jcr4S11740.20, Jcr4S02148.30, Jcr4S05789.80, Jcr4S01733.10, Jcr4S04220.20, Jcr4S05156.20, Jcr4S03745.10, Jcr4S06234.30, Jcr4S03220.10, Jcr4S00066.150, Jcr4S00126.60, Jcr4S10245.10, Jcr4S02629.20, Jcr4S21291.10, Jcr4S00629.20, Jcr4S00510.80, Jcr4S06487.10, Jcr4S09816.10, Jcr4S27313.10, Jcr4S19641.10, Jcr4S06573.10, Jcr4S03949.30, Jcr4S09138.20, Jcr4S28549.10,
Jcr4U29399.30, Jcr4S01518.40, Jcr4S01617.30, Jcr4S12282.20, Jcr4S08300.20, Jcr4S03233.30, Jcr4S03996.30, Jcr4S00228.90, Jcr4S26749.10, Jcr4S02408.30, Jcr4S03897.10, Jcr4S00112.70, Jcr4S01331.10, Jcr4S12907.10, Jcr4S01820.40, Jcr4S04499.10, Jcr4S27380.10, Jcr4S14535.10, Jcr4S18948.10, Jcr4S00060.10, Jcr4S03233.20, Jcr4S00352.110, Jcr4S03794.10, Jcr4S26326.10, Jcr4S00655.70,
Jcr4S06785.20, Jcr4S16163.10, Jcr4S03344.10, Jcr4U29541.10, Jcr4S07457.10, Jcr4S00067.140, Jcr4S05087.20, Jcr4S00170.90, Jcr4S02322.30, Jcr4S00035.150, Jcr4S20396.10, Jcr4S24171.10, Jcr4U30958.10, Jcr4S04298.20, Jcr4S00241.140, Jcr4S06518.20, Jcr4S28251.10, Jcr4S08363.20, Jcr4S00926.10, Jcr4S00971.110, Jcr4S14402.20, Jcr4S04736.30, Jcr4S17617.20, Jcr4S10142.10, Jcr4S01819.20,
Jcr4S02562.10, Jcr4U29380.10, Jcr4S04899.10, Jcr4S15102.40, Jcr4S00074.60, Jcr4S04709.20, Jcr4S18258.20, Jcr4S27431.20, Jcr4S06334.30, Jcr4S02533.30, Jcr4S02732.10, Jcr4S03720.30, Jcr4S01630.30, Jcr4S00390.30, Jcr4S01993.40, Jcr4S00649.100, Jcr4S00261.40, Jcr4S01138.30, Jcr4S01932.50, Jcr4S23738.10, Jcr4U29911.10, Jcr4S00647.20, Jcr4S03468.90, Jcr4S05595.30, Jcr4S07263.40,
Jcr4S00240.60, Jcr4S02616.20, Jcr4S01232.60, Jcr4S00629.120, Jcr4S05401.10, Jcr4S04085.30, Jcr4S02541.90, Jcr4S17134.10, Jcr4S08306.20, Jcr4S02546.30, Jcr4S18038.10, Jcr4S03374.20, Jcr4S11028.30, Jcr4S03046.30, Jcr4S01932.60, Jcr4S08484.40, Jcr4S01444.80, Jcr4S01701.30, Jcr4S04767.10, Jcr4S00921.20, Jcr4S26771.10, Jcr4S02899.10, Jcr4S04935.20, Jcr4S04308.20, Jcr4S13711.10,
Jcr4S21208.10

Regulon: Jcr4S01852.10 targets
